Organism: Shimia aestuarii. Proteins placed by automatic annotation (unreviewed entries).

Sub-pathway: L-glutamate from L-proline
Step 2 of 2: L-glutamate gamma-semialdehyde dehydrogenase (EC 1.2.1.88); proline dehydrogenase (EC 1.5.5.2). Genes: SAMN04488042_102323 (A0A1I4M0M7)
  L-glutamate 5-semialdehyde + NAD(+) + H2O = L-glutamate + NADH + 2 H(+) [RHEA:30235]
  L-proline + a quinone = (S)-1-pyrroline-5-carboxylate + a quinol + H(+) [RHEA:23784]

Pathway: L-proline degradation into L-glutamate (amino-acid degradation) in Shimia aestuarii.
